KBase model GCF_000152245.2: Transport, Inner Membrane
Organism: Eubacterium callanderi
39 reactions and 40 genes.
The model file names no subsystems; reactions are grouped by the subsystem or pathway that their identifiers have in BiGG, VMH, KEGG or MetaCyc, so a group may be only a fragment of its pathway.

- H2O [cytosol] + ATP [cytosol] + Xylose [extracellular space] → ADP [cytosol] + Phosphate [cytosol] + H+ [cytosol] + Xylose [cytosol]. D-xylose transport via ABC system, encoded by ELI_RS06910.
- H2O [cytosol] + ATP [cytosol] + Cbl [extracellular space] → ADP [cytosol] + Phosphate [cytosol] + H+ [cytosol] + Cbl [cytosol]. Cob(1)alamin transport via ABC system (EC 3.6.3.33), encoded by ELI_RS03305 and ELI_RS03300 and ELI_RS17760 and ELI_RS17755 and ELI_RS17765 and ELI_RS03310.
- Phosphoenolpyruvate [cytosol] + GLUM [extracellular space] ⇌ Pyruvate [cytosol] + D-Glucosamine phosphate [cytosol]. D-glucosamine transport via PEP:Pyr PTS, encoded by ptsP [ELI_RS03505].
- Phosphoenolpyruvate [cytosol] + D-Fructose [extracellular space] ⇌ Pyruvate [cytosol] + D-fructose-1-phosphate [cytosol]. D-fructose transport via PEP:Pyr PTS, encoded by ptsP [ELI_RS03505] and ELI_RS04775.
- Phosphoenolpyruvate [cytosol] + D-Mannitol [extracellular space] ⇌ Pyruvate [cytosol] + D-mannitol-1-phosphate [cytosol]. mannitol transport via PEP:Pyr PTS, encoded by ELI_RS01880 and ptsP [ELI_RS03505].
- Phosphoenolpyruvate [cytosol] + Maltose [extracellular space] ⇌ Pyruvate [cytosol] + maltose-6-phosphate [cytosol]. maltose transport via PEP:Pyr PTS, encoded by ELI_RS05175 and ptsP [ELI_RS03505].
- Phosphoenolpyruvate [cytosol] + Sucrose [extracellular space] ⇌ Pyruvate [cytosol] + 6-Phosphosucrose [cytosol]. sucrose transport via PEP:Pyr PTS, encoded by ptsP [ELI_RS03505].
- Phosphoenolpyruvate [cytosol] + Dulcose [extracellular space] ⇌ Pyruvate [cytosol] + Galactitol 1-phosphate [cytosol]. Galactitol transport via PEP:Pyr PTS, encoded by ptsP [ELI_RS03505] and ELI_RS00045 and ELI_RS00055.
- Phosphoenolpyruvate [cytosol] + N-Acetyl-D-glucosamine [extracellular space] ⇌ Pyruvate [cytosol] + N-Acetyl-D-glucosamine 6-phosphate [cytosol]. N-Acetyl-D-glucosamine transport via PEP:Pyr PTS, encoded by ptsP [ELI_RS03505].
- Phosphoenolpyruvate [cytosol] + Ursin [extracellular space] ⇌ Pyruvate [cytosol] + Arbutin-6P [cytosol]. arbutin transport via PEP:Pyr PTS, encoded by ptsP [ELI_RS03505].
- Phosphoenolpyruvate [cytosol] + Sorbitol [extracellular space] ⇌ Pyruvate [cytosol] + Sorbitol 6-phosphate [cytosol]. D-sorbitol transport via PEP:Pyr PTS, encoded by srlA [ELI_RS00730] and ELI_RS10770 and srlE [ELI_RS00735] and srlE [ELI_RS10775] and ELI_RS00740 and ptsP [ELI_RS03505] and srlA [ELI_RS10780].
- Phosphoenolpyruvate [cytosol] + D-Mannose [extracellular space] ⇌ Pyruvate [cytosol] + D-mannose-6-phosphate [cytosol]. D-mannose transport via PEP:Pyr PTS, encoded by ptsP [ELI_RS03505].
- D-Glucose [extracellular space] + Phosphoenolpyruvate [cytosol] ⇌ Pyruvate [cytosol] + D-glucose-6-phosphate [cytosol]. D-glucose transport via PEP:Pyr PTS, encoded by ptsP [ELI_RS03505] or ELI_RS05175.
- Phosphoenolpyruvate [cytosol] + TRHL [extracellular space] ⇌ Pyruvate [cytosol] + Trehalose 6-phosphate [cytosol]. trehalose transport via PEP:Pyr PTS, encoded by ptsP [ELI_RS03505].
- H2O [cytosol] + ATP [cytosol] + Glycerol-3-phosphate [extracellular space] → ADP [cytosol] + Phosphate [cytosol] + H+ [cytosol] + Glycerol-3-phosphate [cytosol]. ATP phosphohydrolase (glycerol-3-phosphate-importing) (EC 3.6.3.20, 7.6.2.j), encoded by ELI_RS11465 and ELI_RS19690.
- L-Glutamate [extracellular space] + Na+ [extracellular space] ⇌ L-Glutamate [cytosol] + Na+ [cytosol]. Na+/glutamate symport, encoded by ELI_RS03205.
- L-Glutamate [extracellular space] + GABA [cytosol] ⇌ L-Glutamate [cytosol] + GABA [extracellular space]. 4-aminobutyrate/glutamate antiport, encoded by gadC [ELI_RS14995].
- H2O [cytosol] + ATP [cytosol] + L-Leucine [extracellular space] → ADP [cytosol] + Phosphate [cytosol] + H+ [cytosol] + L-Leucine [cytosol]. nonpolar-amino-acid-transporting ATPase (EC 3.6.3.22), encoded by ELI_RS15815 or ELI_RS15835 or ELI_RS15825 or (ELI_RS15820 and ELI_RS09375) or ELI_RS15830.
- L-Arginine [extracellular space] + Ornithine [cytosol] ⇌ L-Arginine [cytosol] + Ornithine [extracellular space]. arginine/ornithine antiporter, encoded by ELI_RS20615.
- H2O [cytosol] + ATP [cytosol] + L-Methionine [extracellular space] → ADP [cytosol] + Phosphate [cytosol] + L-Methionine [cytosol] + H+ [cytosol]. nonpolar-amino-acid-transporting ATPase (EC 3.6.3.22), encoded by ELI_RS04255 and ELI_RS04260.
- H2O [cytosol] + ATP [cytosol] + ethanesulfonate [extracellular space] → ADP [cytosol] + Phosphate [cytosol] + H+ [cytosol] + ethanesulfonate [cytosol]. ethanesulfonate transport via ABC system, encoded by ELI_RS12020.
- H2O [cytosol] + ATP [cytosol] + Taurine [extracellular space] → ADP [cytosol] + Phosphate [cytosol] + H+ [cytosol] + Taurine [cytosol]. ATP phosphohydrolase (taurine-importing) (EC 3.6.3.36, 3.A.1.17.-), encoded by ELI_RS12020 or ELI_RS12030.
- H2O [cytosol] + ATP [cytosol] + D-Methionine [extracellular space] → ADP [cytosol] + Phosphate [cytosol] + H+ [cytosol] + D-Methionine [cytosol]. D-methionine transport via ABC system (EC 7.4.2.j), encoded by ELI_RS04255 and ELI_RS04260.
- H2O [cytosol] + ATP [cytosol] + L-Arabinose [extracellular space] → ADP [cytosol] + Phosphate [cytosol] + H+ [cytosol] + L-Arabinose [cytosol]. L-arabinose transport via ABC system, encoded by ELI_RS19670.
- H2O [cytosol] + ATP [cytosol] + Amylotriose [extracellular space] → ADP [cytosol] + Phosphate [cytosol] + H+ [cytosol] + Amylotriose [cytosol]. ATP phosphohydrolase (disaccharide-importing) (EC 3.6.3.18), encoded by ELI_RS19670.
- H2O [cytosol] + ATP [cytosol] + Maltose [extracellular space] → ADP [cytosol] + Phosphate [cytosol] + H+ [cytosol] + Maltose [cytosol]. Maltose-ABC transport (EC 3.6.3.18, 3.6.3.19, 3.A.1.1.-), encoded by ELI_RS19670 or ELI_RS19670.
- H2O [cytosol] + ATP [cytosol] + Isethionate [extracellular space] → ADP [cytosol] + Phosphate [cytosol] + H+ [cytosol] + Isethionate [cytosol]. Isethionate transport via ABC system, encoded by ELI_RS12020.
- H2O [cytosol] + ATP [cytosol] + butanesulfonate [extracellular space] → ADP [cytosol] + Phosphate [cytosol] + H+ [cytosol] + butanesulfonate [cytosol]. butanesulfonate transport via ABC system, encoded by ELI_RS12020.
- H2O [cytosol] + ATP [cytosol] + BET [extracellular space] → ADP [cytosol] + Phosphate [cytosol] + H+ [cytosol] + BET [cytosol]. Glycine betaine transport via ABC system (EC 3.A.1.12.-), encoded by ELI_RS14690.
- Formate [extracellular space] + H+ [extracellular space] ⇌ Formate [cytosol] + H+ [cytosol]. formate transport in via proton symport, encoded by ELI_RS12410 and ELI_RS17650.
- H2O [cytosol] + ATP [cytosol] + L-Proline [extracellular space] → ADP [cytosol] + Phosphate [cytosol] + H+ [cytosol] + L-Proline [cytosol]. nonpolar-amino-acid-transporting ATPase (EC 3.6.3.22), encoded by ELI_RS14690.
- Mn2+ [extracellular space] + H+ [extracellular space] → Mn2+ [cytosol] + H+ [cytosol]. manganese transport in via proton symport (EC 2.A.55.-.-), encoded by ELI_RS04565.
- H2O [cytosol] + ATP [cytosol] + Sulfoacetate [extracellular space] → ADP [cytosol] + Phosphate [cytosol] + H+ [cytosol] + Sulfoacetate [cytosol]. sulfoacetate transport via ABC system, encoded by ELI_RS12020.
- H2O [cytosol] + ATP [cytosol] + Maltohexaose [extracellular space] → ADP [cytosol] + Phosphate [cytosol] + H+ [cytosol] + Maltohexaose [cytosol]. maltohexaose transport via ABC system, encoded by ELI_RS19670.
- H2O [cytosol] + ATP [cytosol] + L-Isoleucine [extracellular space] → ADP [cytosol] + Phosphate [cytosol] + H+ [cytosol] + L-Isoleucine [cytosol]. nonpolar-amino-acid-transporting ATPase (EC 3.6.3.22), encoded by ELI_RS15815 or ELI_RS15835 or ELI_RS15825 or (ELI_RS15820 and ELI_RS09375) or ELI_RS15830.
- H2O [cytosol] + ATP [cytosol] + methanesulfonate [extracellular space] → ADP [cytosol] + Phosphate [cytosol] + H+ [cytosol] + methanesulfonate [cytosol]. methanesulfonate transport via ABC system, encoded by ELI_RS12020.
- H2O [cytosol] + ATP [cytosol] + L-Glutamine [extracellular space] → ADP [cytosol] + Phosphate [cytosol] + L-Glutamine [cytosol] + H+ [cytosol]. ATP phosphohydrolase (polar-amino-acid-importing) (EC 3.6.3.21, 7.4.2.1), encoded by ELI_RS17170 and ELI_RS17180 and ELI_RS17175.
- H2O [cytosol] + ATP [cytosol] + L-Valine [extracellular space] → ADP [cytosol] + Phosphate [cytosol] + H+ [cytosol] + L-Valine [cytosol]. nonpolar-amino-acid-transporting ATPase (EC 3.6.3.22), encoded by ELI_RS15815 or ELI_RS15835 or ELI_RS15825 or (ELI_RS15820 and ELI_RS09375) or ELI_RS15830.
- H2O [cytosol] + ATP [cytosol] + D-Glucose [extracellular space] → ADP [cytosol] + Phosphate [cytosol] + D-Glucose [cytosol] + H+ [cytosol]. D-Glucose-ABC transport (EC 7.5.2.-), encoded by ELI_RS19670.